Solute transport > primary active transport > V-type ATPase complex > assembly factor (VMA21)
Lactuca sativa, MapMan bin assignment (PLAZA 5.0)

Identifier: 24.1.1.3
Parent bin: Solute transport > primary active transport > V-type ATPase complex

Genes assigned to this bin (1):
- Lsat_1_v5_gn_2_4960
